Organism: Nocardioides marmorisolisilvae. Proteins placed by automatic annotation (unreviewed entries).

Member: trehalose-phosphatase (EC 3.1.3.12). Genes: otsB (EFL95_15490, A0A3N0DPR3)
  alpha,alpha-trehalose 6-phosphate + H2O = alpha,alpha-trehalose + phosphate [RHEA:23420]

Pathway: trehalose biosynthesis (glycan biosynthesis) in Nocardioides marmorisolisilvae.
